L-tryptophan degradation via kynurenine pathway in Aliidiomarina iranensis

Class: Amino-acid degradation. Proteins placed by automatic annotation (unreviewed entries).

Sub-pathway: L-kynurenine from L-tryptophan
Step 1 of 2: tryptophan 2,3-dioxygenase (EC 1.13.11.11). Genes: kynA (CWE08_10280, A0A432VSY6)
  L-tryptophan + O2 = N-formyl-L-kynurenine [RHEA:24536]
